superpathway of plastoquinol biosynthesis

Organism: Sorghum bicolor
Source: SorghumBicolorCyc table of 20230103 (computationally predicted pathway/genome database)

Reactions in order:
[4-hydroxyphenylpyruvate biosynthesis]
1. L-tyrosine + 2-oxoglutarate <=> 3-(4-hydroxyphenyl)pyruvate + L-glutamate (EC 2.6.1.1, 2.6.1.57, 2.6.1.5, 2.6.1.27; TYROSINE-AMINOTRANSFERASE-RXN)
   enzyme: tyrosine aminotransferase, encoded by Sobic.003G045600, Sobic.005G200300
[nonaprenyl diphosphate biosynthesis I]
2. geranyl diphosphate + 7 3-methylbut-3-en-1-yl diphosphate => all-trans-nonaprenyl diphosphate + 7 diphosphate (EC 2.5.1.84; TRANS-OCTAPRENYLTRANSTRANSFERASE-RXN)
   enzyme: solanesyl diphosphate synthase, encoded by Sobic.010G229400, Sobic.009G246400, Sobic.008G088821, Sobic.007G070000
[plastoquinol-9 biosynthesis I]
3. 3-(4-hydroxyphenyl)pyruvate + dioxygen => CO2 + homogentisate (EC 1.13.11.27; 4-HYDROXYPHENYLPYRUVATE-DIOXYGENASE-RXN)
   enzyme: 4-hydroxyphenylpyruvate dioxygenase, encoded by Sobic.004G053700, Sobic.002G104200, Sobic.002G105600
4. all-trans-nonaprenyl diphosphate + homogentisate + H+ => 2-methyl-6-all-trans-nonaprenyl-1,4-benzoquinol + CO2 + diphosphate (EC 2.5.1.117; RXN-2761)
   enzyme: homogentisate solanyltransferase, encoded by Sobic.005G019100, Sobic.004G209000, Sobic.002G351600
5. S-adenosyl-L-methionine + 2-methyl-6-all-trans-nonaprenyl-1,4-benzoquinol => plastoquinol-9 + S-adenosyl-L-homocysteine + H+ (EC 2.1.1.295; RXN-2762)
   enzyme: 2-methyl-6-solanyl-1,4-benzoquinone methyltransferase, encoded by Sobic.008G171300, Sobic.008G171000

Genes (14): Sobic.003G045600, Sobic.005G200300, Sobic.010G229400, Sobic.009G246400, Sobic.008G088821, Sobic.007G070000, Sobic.004G053700, Sobic.002G104200, Sobic.002G105600, Sobic.005G019100, Sobic.004G209000, Sobic.002G351600, Sobic.008G171300, Sobic.008G171000

Identifier: PWY-5864
Synonyms: superpathway of plastoquinone biosynthesis
Pathway class: Plastoquinol Biosynthesis
Sub-pathways: 4-hydroxyphenylpyruvate biosynthesis; nonaprenyl diphosphate biosynthesis I; plastoquinol-9 biosynthesis I
Linked pathways: L-tyrosine -> L-tyrosine Biosynthesis; geranyl diphosphate -> geranyl diphosphate biosynthesis; (2E,6E)-farnesyl diphosphate -> trans, trans-farnesyl diphosphate biosynthesis; chorismate -> chorismate biosynthesis I
Evidence in the reference record: computational

Summary (from the reference record of this pathway):
Plastoquinone, like ubiquinone, is a benzoquinone electron carrier. Plastoquinone is a member of the photosynthetic electron transport chain and is also a cofactor involved in the desaturation of phytoene in the synthesis of carotenoid, a photosynthetic pigment. It is found in higher plants, cyanobacteria and red, brown and green algae. Plastoquinone was isolated originally in in 1946 from alfalfa, but wasn't identified at the time. It was rediscovered in 1959 and its structure described in the same year (see [PMID 7022156]). The committed step in plastoquinone biosynthesis is condensation of homogentisate (providing the aromatic head) and solanesyl pyrophosphate (providing the hydrophobic prenyl tail). An analogous reaction is found in the pathway for vitamin E biosynthesis. There is some indication that the pathway for plastoquinone biosynthesis in cyanobacteria may be different than that of plants. Inactivation of the cyanobacterial 4-hydroxyphenylpyruvate dioxygenase, which catalyzes the conversion of p-hydroxyphenylpyruvate to homogentisate, while abolishing tocopherol biosynthesis, had no effect on the synthesis of plastoquinone [PMID 12123828]. This finding suggests that plastoquinone may be synthesized in cyanobacteria by a different pathway. However, such an alternative pathway has not been described.
